Pathway: Bacterial chemotaxis - Paenibacillus peoriae
KEGG pathway ppeo02030
Organism: Paenibacillus peoriae (Prokaryotes > Bacteria > Bacilli > Paenibacillus)
Derived from the reference map by orthology, which does not show that the pathway is active here.
Class: Cellular Processes > Cell motility

## Interactions and regulation (reference wiring, genes placed by orthology)
ABE82_10250 [cheA] activates ABE82_11350 [cheY]/ABE82_10200 [cheY] and ABE82_10245 [cheB] by phosphorylation.
ABE82_10245 [cheB] activates and inhibits ABE82_05315 [mcp] group (ABE82_05315 [mcp], ABE82_02430 [mcp], ABE82_06370 [mcp], ABE82_06795 [mcp], ABE82_24725 [mcp], ABE82_18780 [mcp], ABE82_18950 [mcp], ABE82_19850 [mcp], ABE82_17735 [mcp], ABE82_17780 [mcp], ABE82_19000 [mcp], ABE82_09550 [mcp], ABE82_09580 [mcp], ABE82_09625 [mcp], ABE82_23950 [mcp], ABE82_12040 [mcp], ABE82_08570 [mcp], ABE82_15430 [mcp], ABE82_16185 [mcp]) by demethylation.
ABE82_05315 [mcp] group activates the complex of ABE82_21770 [cheW]/ABE82_10255 [cheW] + ABE82_10250 [cheA].
ABE82_11350 [cheY]/ABE82_10200 [cheY] acts indirectly on the complex of ABE82_10195 [fliN] + ABE82_10190 [fliM] + ABE82_10135 [fliG].
ABE82_11350 [cheY]/ABE82_10200 [cheY] dissociates from ABE82_10260 [cheC].
ABE82_10260 [cheC] binds ABE82_10265 [cheD].
ABE82_10265 [cheD] activates ABE82_05315 [mcp] group.
The complex of ABE82_10195 [fliN] + ABE82_10190 [fliM] + ABE82_10135 [fliG] acts indirectly on the complex of ABE82_00515 [motA]/ABE82_22900 [motA] + ABE82_00510 [motB]/ABE82_22905 [motB].
ABE82_21195 [cheR]/ABE82_15020 [cheR] activates and inhibits ABE82_05315 [mcp] group by methylation.
ABE82_20305 [cheX] inhibits ABE82_11350 [cheY]/ABE82_10200 [cheY] by dephosphorylation.
ABE82_10195 [fliN] inhibits ABE82_11350 [cheY]/ABE82_10200 [cheY] by dephosphorylation.
D-Ribose activates ABE82_05490 [rbsB]/ABE82_13755 [rbsB].

## Genes
ABE82_05315: chemotaxis protein [K03406]
ABE82_02430: chemotaxis protein [K03406]
ABE82_06370: chemotaxis protein [K03406]
ABE82_06795: chemotaxis protein [K03406]
ABE82_24725: chemotaxis protein [K03406]
ABE82_18780: chemotaxis protein [K03406]
ABE82_18950: chemotaxis protein [K03406]
ABE82_19850: chemotaxis protein [K03406]
ABE82_17735: chemotaxis protein [K03406]
ABE82_17780: chemotaxis protein [K03406]
ABE82_19000: chemotaxis protein [K03406]
ABE82_09550: chemotaxis protein [K03406]
ABE82_09580: chemotaxis protein [K03406]
ABE82_09625: chemotaxis protein [K03406]
ABE82_23950: chemotaxis protein [K03406]
ABE82_12040: chemotaxis protein [K03406]
ABE82_08570: chemotaxis protein [K03406]
ABE82_15430: chemotaxis protein [K03406]
ABE82_16185: chemotaxis protein [K03406]
ABE82_05490: LacI family transcriptional regulator [K10439]
ABE82_13755: D-ribose transporter subunit RbsB [K10439]
ABE82_10250: chemotaxis protein CheA [K03407; EC 2.7.13.3]
ABE82_21770: chemotaxis protein [K03408]
ABE82_10255: chemotaxis protein CheW [K03408]
ABE82_11350: chemotaxis protein CheY [K03413]
ABE82_10200: chemotaxis protein CheY [K03413]
ABE82_10260: chemotaxis protein CheY [K03410]
ABE82_20305: chemotaxis protein CheC [K03409]
ABE82_10245: chemotaxis protein CheY [K03412; EC 3.1.1.61, 3.5.1.44]
ABE82_10265: chemotaxis protein CheD [K03411; EC 3.5.1.44]
ABE82_21195: chemotaxis protein CheR [K00575; EC 2.1.1.80]
ABE82_15020: chemotaxis protein CheR [K00575; EC 2.1.1.80]
ABE82_10135: flagellar motor switch protein FliG [K02410]
ABE82_10190: flagellar motor switch protein FliM [K02416]
ABE82_10195: flagellar motor switch protein FliN [K02417]
ABE82_00515: flagellar motor protein MotA [K02556]
ABE82_22900: flagellar motor protein MotA [K02556]
ABE82_00510: flagellar motor protein MotB [K02557]
ABE82_22905: flagellar motor protein [K02557]
